Sphingolipid metabolism in Anopheles merus

Class: Lipid metabolism. Proteins placed by automatic annotation (unreviewed entries).

Member. Genes: AMEM008456 (A0A182V3Z5)
  sphinganine + octadecanoyl-CoA = N-(octadecanoyl)-sphinganine + CoA + H(+) [RHEA:36547]
Member. Genes: AMEM019407 (A0A2Y9D2X6)
  UDP-alpha-D-xylose + an N-acylsphing-4-enine = a beta-D-xylosyl-(1<->1')-N-acylsphing-4-enine + UDP + H(+) [RHEA:70243]
  N-(9Z-octadecenoyl)-sphing-4-enine + UDP-alpha-D-xylose = beta-D-xylosyl-(1<->1')-N-(9Z-octadecenoyl)-sphing-4-enine + UDP + H(+) [RHEA:70247]
Other members. Genes: AGAP001761 (H6WAQ4), AMEM005545 (A0A182UXW6)
